Dimethylallyl diphosphate biosynthesis in Micromonospora siamensis

Class: Isoprenoid biosynthesis. Proteins placed by automatic annotation (unreviewed entries).

Sub-pathway: dimethylallyl diphosphate from (2E)-4-hydroxy-3-methylbutenyl diphosphate
Step 1 of 1: 4-hydroxy-3-methylbut-2-enyl diphosphate reductase (EC 1.17.7.4). Genes: ispH (GA0074704_1501, A0A1C5HD32)
  dimethylallyl diphosphate + 2 oxidized [2Fe-2S]-[ferredoxin] + H2O = (2E)-4-hydroxy-3-methylbut-2-enyl diphosphate + 2 reduced [2Fe-2S]-[ferredoxin] + 2 H(+) [RHEA:24825]
  isopentenyl diphosphate + 2 oxidized [2Fe-2S]-[ferredoxin] + H2O = (2E)-4-hydroxy-3-methylbut-2-enyl diphosphate + 2 reduced [2Fe-2S]-[ferredoxin] + 2 H(+) [RHEA:24488]

Sub-pathway: dimethylallyl diphosphate from isopentenyl diphosphate
Step 1 of 1: isopentenyl-diphosphate Delta-isomerase (EC 5.3.3.2). Genes: idi (GA0074704_0815, A0A1C5H000)
  isopentenyl diphosphate = dimethylallyl diphosphate [RHEA:23284]
